Organism: Spirosoma rhododendri. Proteins placed by automatic annotation (unreviewed entries).

Sub-pathway: glycine from L-serine
Step 1 of 1: glycine hydroxymethyltransferase (EC 2.1.2.1). Genes: glyA (HH216_07810, A0A7L5DRR5)
  (6R)-5,10-methylene-5,6,7,8-tetrahydrofolate + glycine + H2O = (6S)-5,6,7,8-tetrahydrofolate + L-serine [RHEA:15481]

Pathway: glycine biosynthesis (amino-acid biosynthesis) in Spirosoma rhododendri.
